Organism: Vaccinium macrocarpon
Source: MapMan bin assignment (PLAZA 5.0)

Genes assigned to this bin (1):
- vmacro15224

MapMan bin: Protein biosynthesis > translation initiation > Pre-Initiation Complex (PIC) module > eIF2 Met-tRNA binding factor activity > eIF2 Met-tRNA binding factor complex > component eIF2-gamma
Identifier: 17.4.1.2.1.3
Parent bin: Protein biosynthesis > translation initiation > Pre-Initiation Complex (PIC) module > eIF2 Met-tRNA binding factor activity > eIF2 Met-tRNA binding factor complex
